L-tryptophan degradation via kynurenine pathway in Chitinophaga niabensis

Class: Amino-acid degradation. Proteins placed by automatic annotation (unreviewed entries).

Sub-pathway: L-kynurenine from L-tryptophan
Step 1 of 2: tryptophan 2,3-dioxygenase (EC 1.13.11.11). Genes: kynA (SAMN04488055_4555, A0A1N6JWL4)
  L-tryptophan + O2 = N-formyl-L-kynurenine [RHEA:24536]
